Fatty acid and lipid metabolism

Organism: Setaria viridis
Source: Plant Reactome R-SVI-3906998; GO: lipid metabolic process (GO:0006629)

Inferred computationally, by protein orthology, from the curated rice pathway; names of forms and residue numbers follow that pathway's proteins.

Part of: Metabolism and regulation
Contains the pathways:
- Choline biosynthesis I (followed by: Choline biosynthesis III)
- Choline biosynthesis III
- Acyl-CoA synthetase pathway
- Cholesterol biosynthesis I
- Cholesterol biosynthesis II (via 24,25-dihydrolanosterol)
- Cholesterol biosynthesis III (via desmosterol)
- Glycolipid desaturation
- Lipid-A-precursor biosynthesis
- Cardiolipin biosynthesis
- Phospholipid biosynthesis I
- Sphingolipid metabolism

Genes (sub-pathways included) (71): LOC117833487, LOC117833856, LOC117834208, LOC117834540, LOC117835694, LOC117835950, LOC117836179, LOC117836484, LOC117837450, LOC117837500, LOC117837510, LOC117837587, LOC117837714, LOC117838005, LOC117838696, LOC117838732, LOC117839134, LOC117839178, LOC117840395, LOC117840988, LOC117841388, LOC117842815, LOC117843099, LOC117843879, LOC117844771, LOC117844886, LOC117844987, LOC117845082, LOC117846451, LOC117846916, LOC117848691, LOC117849844, LOC117849963, LOC117851013, LOC117851021, LOC117851038, LOC117851391, LOC117852524, LOC117853495, LOC117853953, LOC117854559, LOC117854624, LOC117854984, LOC117854985, LOC117855115, LOC117855232, LOC117856068, LOC117856109, LOC117856747, LOC117856955, LOC117857144, LOC117857554, LOC117857708, LOC117857794, LOC117857987, LOC117858149, LOC117858175, LOC117858207, LOC117858342, LOC117858537, LOC117858910, LOC117861498, LOC117862492, LOC117863610, LOC117864085, LOC117864528, LOC117865227, LOC117865605, LOC117866461, LOC117866590, LOC117867114